Organism: Citrus clementina
Source: MapMan bin assignment (PLAZA 5.0)

Genes assigned to this bin (2):
- LOC18040159 (30S ribosomal protein S13, chloroplastic)
- LOC18046040 (small ribosomal subunit protein S13, mitochondrial)

MapMan bin: Protein biosynthesis > organelle machinery > plastidial ribosome > small ribosomal subunit proteome > component psRPS13 or mtRPS13
Identifier: 17.7.2.2.13
Parent bin: Protein biosynthesis > organelle machinery > plastidial ribosome > small ribosomal subunit proteome
